Organism: Homo sapiens
Evidence: text mining, prediction, high-throughput screens or automatic expansion of pathway diagrams; not curated as such by hand

Text-mined or predicted regulation:
- Transcription factors without a cited paper, each regulates transcription of [this gene product]: MYC [ENCODE-proximal]

Intercellular roles and location: intracellular, plasma membrane

Target: CPTP
Identifier: Q5TA50
Protein name: Ceramide-1-phosphate transfer protein